Chorismate biosynthesis in Nonomuraea jabiensis

Class: Metabolic intermediate biosynthesis. Proteins placed by automatic annotation (unreviewed entries).

Sub-pathway: chorismate from D-erythrose 4-phosphate and phosphoenolpyruvate
Step 1 of 7: 3-deoxy-7-phosphoheptulonate synthase (EC 2.5.1.54). Genes: HD596_006860 (A0A7W9LDT0)
  D-erythrose 4-phosphate + phosphoenolpyruvate + H2O = 7-phospho-2-dehydro-3-deoxy-D-arabino-heptonate + phosphate [RHEA:14717]
Step 2 of 7: 3-dehydroquinate synthase (EC 4.2.3.4). Genes: aroB (HD596_011567, A0A7W9LI83)
  7-phospho-2-dehydro-3-deoxy-D-arabino-heptonate = 3-dehydroquinate + phosphate [RHEA:21968]
Step 3 of 7: 3-dehydroquinate dehydratase (EC 4.2.1.10). Genes: aroQ (HD596_011566, A0A7W9LI95)
  3-dehydroquinate = 3-dehydroshikimate + H2O [RHEA:21096]
Step 4 of 7: shikimate dehydrogenase (NADP(+)) (EC 1.1.1.25); quinate/shikimate dehydrogenase [NAD(P)(+)] (EC 1.1.1.282); quinate/shikimate dehydrogenase (NAD(+)) (EC 1.1.1.24). Genes: aroE (HD596_007855, A0A7W9GC67)
  shikimate + NADP(+) = 3-dehydroshikimate + NADPH + H(+) [RHEA:17737]
  L-quinate + NAD(+) = 3-dehydroquinate + NADH + H(+) [RHEA:22364]
  shikimate + NAD(+) = 3-dehydroshikimate + NADH + H(+) [RHEA:17741]
Step 5 of 7: shikimate kinase (EC 2.7.1.71). Genes: aroK (HD596_000852, A0A7W9FYZ4), aroK (HD596_001736, A0A7W9G0I8), aroK (HD596_011568, A0A7W9LI98)
  shikimate + ATP = 3-phosphoshikimate + ADP + H(+) [RHEA:13121]
Step 6 of 7: 3-phosphoshikimate 1-carboxyvinyltransferase (EC 2.5.1.19). Genes: aroA (HD596_001297, A0A7W9FZT0), aroA (HD596_001730, A0A7W9L8X1)
  3-phosphoshikimate + phosphoenolpyruvate = 5-O-(1-carboxyvinyl)-3-phosphoshikimate + phosphate [RHEA:21256]
Step 7 of 7: chorismate synthase (EC 4.2.3.5). Genes: aroC (HD596_011569, A0A7W9LIC8)
  5-O-(1-carboxyvinyl)-3-phosphoshikimate = chorismate + phosphate [RHEA:21020]
